Folate transport and metabolism - Moorella thermoacetica ATCC 39073
KEGG pathway mta04981
Organism: Moorella thermoacetica ATCC 39073 (Prokaryotes > Bacteria > Clostridia > Neomoorella)
Genes are placed on KEGG's reference pathway by orthology. The organism may not use every step.
Class: Organismal Systems > Digestive system

Genes
- Moth_2140: 5-formyltetrahydrofolate cyclo-ligase [K01934; EC 6.3.3.2]
- Moth_2390: serine hydroxymethyltransferase [K00600; EC 2.1.2.1]
- Moth_1207: 5-methyltetrahydrofolate--homocysteine S-methyltransferase [K00548; EC 2.1.1.13]
- Moth_2115: 5-methyltetrahydrofolate--homocysteine S-methyltransferase [K00548; EC 2.1.1.13]
